Organism: Cucumis sativus L.
Source: MapMan bin assignment (PLAZA 5.0)

Genes assigned to this bin (1):
- CsaV3_5G014700

MapMan bin: Photosynthesis > photophosphorylation > chlororespiration > NADH dehydrogenase-like (NDH) complex > assembly and maintenance > assembly factor (CRR3)
Identifier: 1.1.8.1.6.4
Parent bin: Photosynthesis > photophosphorylation > chlororespiration > NADH dehydrogenase-like (NDH) complex > assembly and maintenance
